Vibrio parahaemolyticus LVP66
=============================

Carbohydrate-active enzymes of this genome, by CAZy family (locus or protein name [GenBank protein]).
Taxonomy ID: 670
Lineage: cellular organisms; Bacteria; Pseudomonadati; Pseudomonadota; Gammaproteobacteria; Vibrionales; Vibrionaceae; Vibrio; Vibrio harveyi group
Glycoside Hydrolases (GH) in 50 proteins; GlycosylTransferases (GT) in 36 proteins; Polysaccharide Lyases (PL) in 2 proteins; Carbohydrate Esterases (CE) in 3 proteins; Auxiliary Activitys (AA) in 2 proteins; Carbohydrate-Binding Modules (CBM) in 20 proteins

GH1
  FDV79_25090 (AscB) [QLE38943.1]
GH2
  FDV79_14420 (EbgA) [QLE36846.1]
  FDV79_24175 [QLE38771.1]
GH3
  FDV79_04060 (NagZ) [QLE34983.1]
GH4
  FDV79_15755 [QLE37073.1]
  FDV79_17845 [QLE37576.1]
GH9
  FDV79_14835 [QLE36924.1]
GH13
  FDV79_20975 (AmyS) [QLE38167.1]
  FDV79_18345 [QLE39011.1]
  FDV79_01465 [QLE34501.1]
  FDV79_18230 [QLE37650.1]
  FDV79_18105 [QLE37625.1]
  FDV79_05020 (TreC) [QLE35159.1]
  FDV79_23570 [QLE38657.1]
GH18
  FDV79_19965 [QLE37980.1]
GH18+CBM5
  FDV79_17345 [QLE37478.1]
GH19+CBM5
  FDV79_04480 [QLE35055.1]
GH20
  FDV79_05350 [QLE35203.1]
  FDV79_14845 [QLE36926.1]
GH23
  FDV79_15620 (MltC) [QLE37067.1]
  FDV79_04120 [QLE34995.1]
  FDV79_24690 [QLE38866.1]
  FDV79_04790 (MltF) [QLE35113.1]
  FDV79_04095 (SltY) [QLE34990.1]
GH23+CBM50+CBM50+CBM50
  FDV79_13870 [QLE36742.1]
GH36
  FDV79_07325 [QLE35575.1]
GH43
  FDV79_23640 [QLE38670.1]
GH63
  FDV79_17110 [QLE37433.1]
GH73
  FDV79_05500 (FlgJ) [QLE35230.1]
GH77
  FDV79_18215 (MalQ) [QLE37647.1]
GH92
  FDV79_24485 [QLE38828.1]
  FDV79_24505 [QLE38832.1]
  FDV79_24495 [QLE38830.1]
  FDV79_24490 [QLE38829.1]
  FDV79_24500 [QLE38831.1]
GH94
  FDV79_14850 [QLE36927.1]
GH102
  FDV79_14240 (MltA) [QLE36812.1]
GH103
  FDV79_05955 [QLE35318.1]
GH127
  FDV79_23680 [QLE38677.1]
GHnc
  FDV79_06085 [QLE35342.1]
  FDV79_15110 [QLE36978.1]
  FDV79_09180 [QLE35927.1]
  FDV79_12660 (MltG) [QLE36519.1]
  FDV79_05065 [QLE35168.1]
GT1
  FDV79_03225 [QLE34824.1]
GT2
  FDV79_06030 [QLE35332.1]
  FDV79_02380 [QLE37309.1]
  FDV79_23995 [QLE38737.1]
  FDV79_02640 (fragment) [QLE34711.1]
  FDV79_12515 [QLE36491.1]
  FDV79_08795 [QLE35859.1]
  FDV79_02465 [QLE34678.1]
  FDV79_17940 [QLE37593.1]
  FDV79_02630 [QLE34709.1]
  FDV79_02470 [QLE34679.1]
  FDV79_02520 [QLE34688.1]
GT4
  FDV79_08840 [QLE35867.1]
  FDV79_08800 [QLE35860.1]
  FDV79_02530 [QLE34690.1]
  FDV79_08835 [QLE35866.1]
  FDV79_19270 [QLE37850.1]
  FDV79_08830 [QLE35865.1]
  FDV79_17935 [QLE39009.1]
  FDV79_19255 [QLE37847.1]
GT5
  FDV79_06720 (GlgA) [QLE35459.1]
GT9
  FDV79_02545 (WaaF) [QLE34693.1]
  FDV79_02475 [QLE34680.1]
GT25
  FDV79_02535 [QLE34691.1]
GT26
  FDV79_02655 [QLE34714.1]
GT28
  FDV79_03635 (MurG) [QLE34903.1]
GT30
  FDV79_02540 [QLE34692.1]
GT35
  FDV79_18210 [QLE37646.1]
GT51
  FDV79_18225 (MtgA) [QLE37649.1]
  FDV79_16415 [QLE37185.1]
  FDV79_14900 (MrcB) [QLE36937.1]
GT119
  FDV79_03630 (FtsW) [QLE34902.1]
  FDV79_05070 (RodA) [QLE35169.1]
  FDV79_17550 (RodA) [QLE37518.1]
GT121
  FDV79_08820 [QLE37337.1]
GTnc
  FDV79_08815 [QLE35863.1]
PL9
  FDV79_17190 [QLE37449.1]
PL22
  FDV79_17180 [QLE37447.1]
CE4+CBM12+CBM12
  FDV79_15775 (CoD) [QLE37077.1]
CE9
  FDV79_05720 (NagA) [QLE35273.1]
CE11
  FDV79_03660 (LpxC) [QLE34908.1]
AA10+CBM5
  FDV79_17160 [QLE37443.1]
AA10+CBM73
  FDV79_18320 (GbpA) [QLE37668.1]
CBM5+CBM73
  FDV79_09675 [QLE36019.1]
CBM5+CBM73+GH18
  FDV79_14080 [QLE36781.1]
CBM5+GH18+CBM5
  FDV79_21690 [QLE38303.1]
CBM34+GH13
  FDV79_12810 (MalZ) [QLE36547.1]
CBM41+CBM48+GH13
  FDV79_18120 (PulA) [QLE37628.1]
CBM48+GH13
  FDV79_18085 (GlgX) [QLE37621.1]
  FDV79_18220 (GlgB) [QLE37648.1]
CBM50
  FDV79_15240 [QLE36993.1]
  FDV79_01075 [QLE34428.1]
CBM50+CBM50+CBM50
  FDV79_16760 [QLE37250.1]
CBM69
  FDV79_18100 [QLE37624.1]